Organism: Dioscorea rotundata

Inferred computationally, by protein orthology, from the curated rice pathway; names of forms and residue numbers follow that pathway's proteins.

Steps (the source gives no order):

Step 1. Expression of MKK4
Outputs: DRNTG_09699
Takes place in: nucleoplasm

Step 2. Expression of MKK5
Outputs: DRNTG_09699
Takes place in: mitochondrial matrix

Step 3. Expression of MPK3
Outputs: LOC120265436
Takes place in: nucleoplasm

Step 4. Expression of MPK6
Outputs: LOC120283831
Takes place in: nucleoplasm
Activators (+): IAA
Where:
  IAA = indole-3-acetic acid

Genes (3): DRNTG_09699, LOC120265436, LOC120283831

These steps make up the pathway: Root elongation
Plant Reactome R-DRO-9675508

Part of: Root structure development